Organism: Marinihelvus fidelis. Proteins placed by automatic annotation (unreviewed entries).

Member: 3-deoxy-8-phosphooctulonate synthase (EC 2.5.1.55). Genes: kdsA (F3N42_13945, A0A5N0T519)
  D-arabinose 5-phosphate + phosphoenolpyruvate + H2O = 3-deoxy-alpha-D-manno-2-octulosonate-8-phosphate + phosphate [RHEA:14053]
Member: Kdo2-lipid IVA acyltransferase (EC 2.3.1.241). Genes: lpxL (F3N42_09360, A0A5N0T921)
  an alpha-Kdo-(2->4)-alpha-Kdo-(2->6)-lipid IVA + a fatty acyl-[ACP] = an alpha-Kdo-(2->4)-alpha-Kdo-(2->6)-(acyl)-lipid IVA + holo-[ACP] [RHEA:69396]

Pathway: lipopolysaccharide biosynthesis (bacterial outer membrane biogenesis) in Marinihelvus fidelis.
